Pathway: Coronavirus disease - COVID-19 - Peromyscus maniculatus bairdii (prairie deer mouse)
KEGG pathway pmav05171
Organism: Peromyscus maniculatus bairdii (prairie deer mouse) (Eukaryotes > Animals > Mammals > Rodents)
Projected from a reference pathway through KEGG orthologs, so not all of it need apply to this organism.
Only part of this genome's gene assignments is listed here.
Class: Human Diseases > Infectious disease: viral

Coronavirus disease of 2019 (COVID-19) is a highly contagious respiratory infection that is caused by the severe acute respiratory syndrome coronavirus 2 (SARS-CoV-2). SARS-CoV-2 infects alveolar epithelial cells [mainly alveolar epithelial type 2 (AEC2) cells] through the angiotensin-converting enzyme 2 (ACE2) receptor. Upon the occupancy of ACE2 by SARS-CoV-2, the increased serum level of free Angiotensin II (Ang II) due to a reduction of ACE2-mediated degradation promotes activation of the NF-kappa B pathway via Ang II type 1 receptor (AT1R), followed by  interleukin-6 (IL-6) production. SARS-CoV-2 also activates the innate immune system; macrophage stimulation triggers the overproduction of pro-inflammatory cytokines, including IL-6, and the "cytokine storm", which results in systemic inflammatory response syndrome and multiple organ failure. The combined effects of complement activation, dysregulated neutrophilia, endothelial injury, and hypercoagulability appear to be intertwined to drive the severe features of COVID-19.

Interactions and regulation (reference wiring, genes placed by orthology)
* Angiotensin (1-7) has lost its interaction with 102909383 [MAS1].
* Angiotensin II activates Agtr1/102915006 [AGTR1].
* Cybb activates Superoxide/Hydrogen peroxide.
* Superoxide/Hydrogen peroxide activates Nfkb1/Rela.
* Nfkb1/Rela induces expression of Tnf, Il6, Il1b, Il12a/Il12b, 102906624 [MMP3] and Mmp1.
* Hbegf activates Egfr.
* Adam17 activates Tnf, Hbegf and Il6r.
* RNA has lost its interaction with the complex of Rps2 group (Rps2, Rps3a, Rps6, Rps7, Rps8, Rps9, Rps10, Rps11, Rps12, Rps13, Rps14, Rps15, Rps15a, Rps16, Rps17, Rps18, Rps19, Rps20, Rps21, Rps23, Rps24, Rps26, Rps27l, Rps27, Rps27a, Rps28, Rps29, Fau, Rpsa, Rpsa2, 143273086 [RP-S8e], 102924279 [RP-S12e], 121823896 [RP-S20e], 143273358 [RP-S28e]) + Rpl3l group (Rpl3l, Rpl3, Rpl4, Rpl6, Rpl7, Rpl7a, Rpl8, Rpl9, Rpl10, Rpl10l, Rpl10a, Rpl11, Rpl12, Rpl13, Rpl13a, Rpl14, Rpl15, Rpl18, Rpl18a, Rpl19, Rpl21, Rpl22l1, Rpl22, Rpl23, Rpl23a, Rsl24d1, Rpl24, Rpl26, Rpl27, Rpl27a, Rpl28, Rpl29, Rpl30, Rpl31, Rpl34, Rpl35, Rpl37a, Rpl38, Uba52, Rplp0, Rplp1, Rplp2, 143267875 [RP-L7Ae], 102917206 [RP-L10e], 102917983 [RP-L12e], 102903786 [RP-L26e], 102919450 [RP-L30e], 102921929 [RP-L31e], 102909251 [RP-L35Ae], 102903683 [RP-L37e], 102920232 [RP-LP0], 102926391 [RP-LP1]).
* Il6 activates Il6r.
* Il6r activates Il6st.
* Il6st activates Jak1.
* Jak1 activates Stat3.
* Stat3 activates Nfkb1/Rela.
* Il6 activates the complex of Il6r + Il6st.
* The complex of Il6r + Il6st activates Jak1.
* 102915232 [FCGR2A] activates Syk.
* 102915232 [FCGR2A] indirectly activates Mapk3 group (Mapk3, Mapk1, Mapk12, Mapk11, Mapk13, Mapk14).
* Syk activates Pik3cb group (Pik3cb, Pik3ca, Pik3cd, Pik3r1, Pik3r2, Pik3r3) and Plcg1/Plcg2.
* Plcg1/Plcg2 activates Diacylglycerol.
* Diacylglycerol activates Prkca/Prkcb/Prkcg.
* Tlr2 activates Myd88.
* Myd88 activates Irak1/Irak4.
* Irak1/Irak4 activates Traf6.
* Traf6 activates the complex of Map3k7 + Tab2.
* Tlr7/Tlr8 activates Irak1/Irak4.
* Tlr3 activates Traf3.
* Traf3 activates the complex of Ikbke + Tbk1.
* The complex of Ikbke + Tbk1 activates Irf3 by phosphorylation.
* Map3k7 indirectly activates Mapk8/Mapk9/Mapk10.
* Map3k7 activates Chuk/Ikbkb/Ikbkg by phosphorylation.
* Mapk8/Mapk9/Mapk10 activates Jun/Fos by phosphorylation.
* Chuk/Ikbkb/Ikbkg phosphorylates Nfkbib/Nfkbia.
* Nfkb1/Rela induces expression of Nlrp3.
* Rigi activates Mavs.
* Mavs activates Traf3.
* Ifih1 activates Mavs.
* Tbk1 activates Irf3.
* Jak1/Tyk2 activates Stat1 and Stat2 by phosphorylation.
* C1qa group (C1qa, C1qb, C1r, C1s) activates C2.
* Cfb activates 102910862 [C3].
* 102910862 [C3] activates C3ar1.
* C5 activates C5 group (C5, C6, C7, C8a, C8b, C8g, C9) and C5ar1.
* C5ar1 indirectly activates Selp and Vwf.
* C6 group (C6, C7, C8a, C8b, C8g, C9) activates C5 group.
* Masp1/Masp2 activates Masp1 and F2.
* Masp1 activates Cfd.
* Cfd activates 102910862 [C3].
* F2 activates F13a1/F13b.

Genes
* Pik3cb (102906892): phosphatidylinositol-4,5-bisphosphate 3-kinase catalytic subunit alpha/beta/delta [K00922; EC 2.7.1.153]
* Pik3ca (102918619): phosphatidylinositol-4,5-bisphosphate 3-kinase catalytic subunit alpha/beta/delta [K00922; EC 2.7.1.153]
* Pik3cd (102928290): phosphatidylinositol-4,5-bisphosphate 3-kinase catalytic subunit alpha/beta/delta [K00922; EC 2.7.1.153]
* Plcg1 (102913131): phosphatidylinositol phospholipase C, gamma-1 [K01116; EC 3.1.4.11]
* 102913648: peptidyl-dipeptidase A [K01283; EC 3.4.15.1]
* Ace (102928060): (RefSeq) angiotensin-converting enzyme isoform X1 [K01283; EC 3.4.15.1]
* F2 (102920638): coagulation factor II (thrombin) [K01313; EC 3.4.21.5]
* C1r (102920669): complement component 1, r subcomponent [K01330; EC 3.4.21.41]
* C1s (102920982): complement component 1, s subcomponent [K01331; EC 3.4.21.42]
* C2 (102911788): complement component 2 [K01332; EC 3.4.21.43]
* Cfd (102912874): complement factor D [K01334; EC 3.4.21.46]
* Cfb (102911471): complement factor B [K01335; EC 3.4.21.47]
* Mmp1 (102906935): matrix metalloproteinase-1 (interstitial collagenase) [K01388; EC 3.4.24.7]
* 102906624: matrix metalloproteinase-3 (stromelysin 1, progelatinase) [K01394; EC 3.4.24.17]
* Nfkb1 (102922508): nuclear factor NF-kappa-B p105 subunit [K02580]
* Nfkbib (102924866): NF-kappa-B inhibitor beta [K02581]
* Pik3r1 (102905601): phosphoinositide-3-kinase regulatory subunit alpha/beta/delta [K02649]
* Pik3r2 (102908587): phosphoinositide-3-kinase regulatory subunit alpha/beta/delta [K02649]
* Pik3r3 (102926430): phosphoinositide-3-kinase regulatory subunit alpha/beta/delta [K02649]
* Prkca (102912068): (RefSeq) protein kinase C alpha type isoform X1 [K02677; EC 2.7.11.13]
* Rpl10a (102924646): large subunit ribosomal protein L10Ae [K02865]
* 102917206: large subunit ribosomal protein L10e [K02866]
* Rpl10 (102923570): large subunit ribosomal protein L10e [K02866]
* Rpl10l (102927385): large subunit ribosomal protein L10e [K02866]
* Rpl11 (102915267): large subunit ribosomal protein L11e [K02868]
* Rpl12 (102910390): large subunit ribosomal protein L12e [K02870]
* 102917983: large subunit ribosomal protein L12e [K02870]
* Rpl13a (102917790): large subunit ribosomal protein L13Ae [K02872]
* Rpl13 (102903836): large subunit ribosomal protein L13e [K02873]
* Rpl14 (102913025): large subunit ribosomal protein L14e [K02875]
* Rpl15 (102918028): large subunit ribosomal protein L15e [K02877]
* Rpl18a (102906032): large subunit ribosomal protein L18Ae [K02882]
* Rpl18 (102917253): large subunit ribosomal protein L18e [K02883]
* Rpl19 (102914171): large subunit ribosomal protein L19e [K02885]
* Rpl21 (102927016): large subunit ribosomal protein L21e [K02889]
* Rpl22l1 (102925734): large subunit ribosomal protein L22e [K02891]
* Rpl22 (102928783): large subunit ribosomal protein L22e [K02891]
* Rpl23a (102928499): large subunit ribosomal protein L23Ae [K02893]
* Rpl23 (102917078): large subunit ribosomal protein L23e [K02894]
* Rsl24d1 (102918227): large subunit ribosomal protein L24e [K02896]
* Rpl24 (102925778): large subunit ribosomal protein L24e [K02896]
* 102903786: large subunit ribosomal protein L26e [K02898]
* Rpl26 (102906361): large subunit ribosomal protein L26e [K02898]
* Rpl27a (102920310): large subunit ribosomal protein L27Ae [K02900]
* Rpl27 (102912626): large subunit ribosomal protein L27e [K02901]
* Rpl28 (102909229): large subunit ribosomal protein L28e [K02903]
* Rpl29 (102916503): large subunit ribosomal protein L29e [K02905]
* 102919450: large subunit ribosomal protein L30e [K02908]
* Rpl30 (102926808): large subunit ribosomal protein L30e [K02908]
* 102921929: large subunit ribosomal protein L31e [K02910]
* Rpl31 (102924443): large subunit ribosomal protein L31e [K02910]
* Rpl34 (102906555): large subunit ribosomal protein L34e [K02915]
* 102909251: large subunit ribosomal protein L35Ae [K02917]
* Rpl35 (102922516): large subunit ribosomal protein L35e [K02918]
* Rpl37a (102922315): large subunit ribosomal protein L37Ae [K02921]
* 102903683: large ribosomal subunit protein eL37-like [K02922]
* Rpl38 (102904065): large subunit ribosomal protein L38e [K02923]
* Rpl3l (102921325): large subunit ribosomal protein L3e [K02925]
* Rpl3 (102927421): large subunit ribosomal protein L3e [K02925]
* Uba52 (102911736): ubiquitin-large subunit ribosomal protein L40e [K02927]
* Rpl4 (102927263): large subunit ribosomal protein L4e [K02930]
* Rpl6 (102925006): large subunit ribosomal protein L6e [K02934]
* Rpl7a (102920992): large subunit ribosomal protein L7Ae [K02936]
* 143267875: large subunit ribosomal protein L7Ae [K02936]
* Rpl7 (102915755): large subunit ribosomal protein L7e [K02937]
* Rpl8 (102917114): large subunit ribosomal protein L8e [K02938]
* Rpl9 (102907296): large subunit ribosomal protein L9e [K02940]
* 102920232: large subunit ribosomal protein LP0 [K02941]
* Rplp0 (102925525): large subunit ribosomal protein LP0 [K02941]
* Rplp1 (102917194): large ribosomal subunit protein P1 [K02942]
* 102926391: large ribosomal subunit protein P1-like isoform X1 [K02942]
* Rplp2 (102912438): large subunit ribosomal protein LP2 [K02943]
* Rps10 (102903220): small subunit ribosomal protein S10e [K02947]
* Rps11 (121826783): small subunit ribosomal protein S11e [K02949]
* Rps12 (102903231): small subunit ribosomal protein S12e [K02951]
* 102924279: small subunit ribosomal protein S12e [K02951]
* Rps13 (102924077): small subunit ribosomal protein S13e [K02953]
* Rps14 (102912274): small subunit ribosomal protein S14e [K02955]
* Rps15a (102912593): small subunit ribosomal protein S15Ae [K02957]
* Rps15 (102904022): small subunit ribosomal protein S15e [K02958]
* Rps16 (102903628): small subunit ribosomal protein S16e [K02960]
* Rps17 (102907975): small subunit ribosomal protein S17e [K02962]
* Rps18 (102907822): small subunit ribosomal protein S18e [K02964]
* Rps19 (102917879): small subunit ribosomal protein S19e [K02966]
* Rps20 (102916888): small subunit ribosomal protein S20e [K02969]
* 121823896: small subunit ribosomal protein S20e [K02969]
* Rps21 (102913060): small subunit ribosomal protein S21e [K02971]
* Rps23 (102916320): small subunit ribosomal protein S23e [K02973]
* Rps24 (102925733): small subunit ribosomal protein S24e [K02974]
* Rps26 (102907678): small subunit ribosomal protein S26e [K02976]
* Rps27a (102926163): ubiquitin-small subunit ribosomal protein S27Ae [K02977]
* Rps27l (102922371): small subunit ribosomal protein S27e [K02978]
* Rps27 (102926589): small subunit ribosomal protein S27e [K02978]
* Rps28 (102918416): small subunit ribosomal protein S28e [K02979]
* 143273358: small subunit ribosomal protein S28e [K02979]
* Rps29 (102927741): small subunit ribosomal protein S29e [K02980]
* Rps2 (102922055): small subunit ribosomal protein S2e [K02981]
* Fau (102920833): small subunit ribosomal protein S30e [K02983]
* Rps3a (102924873): small subunit ribosomal protein S3Ae [K02984]
* Rps6 (102915138): small subunit ribosomal protein S6e [K02991]
* Rps7 (102908809): small subunit ribosomal protein S7e [K02993]
* Rps8 (102926682): small subunit ribosomal protein S8e [K02995]
* 143273086: small subunit ribosomal protein S8e [K02995]
* Rps9 (102918756): small subunit ribosomal protein S9e [K02997]
* Rpsa (102903907): small subunit ribosomal protein SAe [K02998]
* Rpsa2 (102922279): small subunit ribosomal protein SAe [K02998]
* Tnf (102917922): tumor necrosis factor superfamily, member 2 [K03156]
* Traf3 (102928951): TNF receptor-associated factor 3 [K03174]
* Traf6 (102907860): TNF receptor-associated factor 6 [K03175; EC 2.3.2.27]
* Vwf (102909316): von Willebrand factor [K03900]
* Fga (102919107): fibrinogen alpha chain [K03903]
* Fgb (102919412): fibrinogen beta chain [K03904]
* Fgg (102918802): fibrinogen gamma chain [K03905]
* F13b (102903617): coagulation factor XIII B polypeptide [K03906]
* F13a1 (102917295): coagulation factor XIII A1 polypeptide [K03917; EC 2.3.2.13]
* C1qa (102920722): complement C1q subcomponent subunit A [K03986]
* C1qb (121827419): complement C1q subcomponent subunit B [K03987]
* 102910862: complement C3 isoform X1 [K03990]
* Masp1 (102919197): mannan-binding lectin serine protease 1 [K03992; EC 3.4.21.-]
* Masp2 (102907907): mannan-binding lectin serine protease 2 [K03993; EC 3.4.21.104]
* C5 (102918909): complement component 5 [K03994]
* C6 (102915918): complement component 6 [K03995]
* C7 (102915295): complement component 7 [K03996]
* C8a (102916744): complement component 8 subunit alpha [K03997]
* C8b (102916428): complement component 8 subunit beta [K03998]
* C8g (102925270): complement component 8 subunit gamma [K03999]
* C9 (102915660): complement component 9 [K04000]
* C3ar1 (102925532): C3a anaphylatoxin chemotactic receptor [K04009]
* C5ar1 (102905731): C5a anaphylatoxin chemotactic receptor 1 [K04010]
* Agtr1 (102911541): angiotensin II receptor type 1 [K04166]
* 102915006: angiotensin II receptor type 1 [K04166]
* 102909383: proto-oncogene Mas [K04303]
* Egfr (102910428): (RefSeq) epidermal growth factor receptor isoform X1 [K04361; EC 2.7.10.1]
* Mapk3 (102904106): (RefSeq) mitogen-activated protein kinase 3 [K04371; EC 2.7.11.24]
* Mapk1 (102918009): (RefSeq) mitogen-activated protein kinase 1 [K04371; EC 2.7.11.24]
* Fos (102918285): proto-oncogene protein c-fos [K04379]
* Tab2 (102925398): TAK1-binding protein 2 [K04404]
* Map3k7 (102904529): (RefSeq) mitogen-activated protein kinase kinase kinase 7 isoform X2 [K04427; EC 2.7.11.25]
* Mapk8 (102908318): (RefSeq) mitogen-activated protein kinase 8 isoform X1 [K04440; EC 2.7.11.24]
* Mapk9 (102909110): (RefSeq) mitogen-activated protein kinase 9 isoform X1 [K04440; EC 2.7.11.24]
* Mapk10 (102917009): (RefSeq) mitogen-activated protein kinase 10 isoform X2 [K04440; EC 2.7.11.24]
* Mapk12 (102915965): (RefSeq) mitogen-activated protein kinase 12 [K04441; EC 2.7.11.24]
* Mapk11 (102916291): (RefSeq) mitogen-activated protein kinase 11 isoform X7 [K04441; EC 2.7.11.24]
* Mapk13 (102920948): (RefSeq) mitogen-activated protein kinase 13 [K04441; EC 2.7.11.24]
* Mapk14 (102921259): (RefSeq) mitogen-activated protein kinase 14 isoform X2 [K04441; EC 2.7.11.24]
* Jun (102928375): transcription factor AP-1 [K04448]
* Chuk (102914771): (RefSeq) inhibitor of nuclear factor kappa-B kinase subunit alpha isoform X1 [K04467; EC 2.7.11.10]
* Il1b (102908066): interleukin 1 beta [K04519]
* Stat3 (102928075): signal transducer and activator of transcription 3 [K04692]
* Myd88 (102920959): myeloid differentiation primary response protein MyD88 [K04729]
* Irak1 (102925638): (RefSeq) interleukin-1 receptor-associated kinase 1 isoform X1 [K04730; EC 2.7.11.1]
* Irak4 (102922961): (RefSeq) interleukin-1 receptor-associated kinase 4 [K04733; EC 2.7.11.1]
* Nfkbia (102928042): NF-kappa-B inhibitor alpha [K04734]
* Rela (102921752): transcription factor p65 [K04735]
* Il6r (102908743): interleukin 6 receptor [K05055]
* Il6st (102916100): (RefSeq) interleukin-6 receptor subunit beta isoform X1 [K05060]
* Tlr3 (102904704): (RefSeq) toll-like receptor 3 isoform X2 [K05401]
* Tlr7 (102909239): toll-like receptor 7 [K05404]
* Il6 (102913228): interleukin 6 [K05405]
* Il12a (102921500): interleukin 12A [K05406]
* Tbk1 (102913039): (RefSeq) serine\/threonine-protein kinase TBK1 [K05410; EC 2.7.11.10]
* Irf3 (102913108): interferon regulatory factor 3 [K05411]
* Il12b (102908508): interleukin 12B [K05425]
* Il2 (102917691): interleukin 2 [K05429]
* Syk (102921615): (RefSeq) tyrosine-protein kinase SYK isoform X1 [K05855; EC 2.7.10.2]
* Plcg2 (102923228): phosphatidylinositol phospholipase C, gamma-2 [K05859; EC 3.1.4.11]
* Adam17 (102903488): (RefSeq) disintegrin and metalloproteinase domain-containing protein 17 isoform X1 [K06059; EC 3.4.24.86]
* 102915232: low affinity immunoglobulin gamma Fc receptor II-a [K06472]
* Selp (102908308): (RefSeq) P-selectin isoform X1 [K06496]
* Nrp1 (102910679): (RefSeq) neuropilin-1 isoform X2 [K06724]
* Ikbkb (102911820): (RefSeq) inhibitor of nuclear factor kappa-B kinase subunit beta [K07209; EC 2.7.11.10]
* Ikbkg (102918216): (RefSeq) NF-kappa-B essential modulator isoform X1 [K07210]
* Ikbke (102917403): (RefSeq) inhibitor of nuclear factor kappa-B kinase subunit epsilon isoform X2 [K07211; EC 2.7.11.10]
* Hbegf (102906139): heparin-binding EGF-like growth factor [K08523]
* Tmprss2 (102926607): transmembrane protease serine 2 [K09633; EC 3.4.21.122]
* Tlr2 (102920333): (RefSeq) toll-like receptor 2 isoform X2 [K10159]
* Tlr8 (102909546): (RefSeq) toll-like receptor 8 [K10170]
* Jak1 (102911463): (RefSeq) tyrosine-protein kinase JAK1 [K11217; EC 2.7.10.2]
* Tyk2 (102908684): (RefSeq) non-receptor tyrosine-protein kinase TYK2 [K11219; EC 2.7.10.2]
* Stat1 (102914093): signal transducer and activator of transcription 1 [K11220]
* Stat2 (102913431): signal transducer and activator of transcription 2 [K11221]
* Rigi (102916795): ATP-dependent RNA helicase DDX58 [K12646; EC 5.6.2.6]
* Ifih1 (102928620): interferon-induced helicase C domain-containing protein 1 [K12647; EC 5.6.2.6]
* Mavs (102911005): mitochondrial antiviral-signaling protein [K12648]
* Cxcl10 (102926235): C-X-C motif chemokine 10 [K12671]
* Nlrp3 (102904224): NACHT, LRR and PYD domains-containing protein 3 [K12800]
* Adar (102910222): double-stranded RNA-specific adenosine deaminase [K12968; EC 3.5.4.37]
* 102913514: interferon-induced GTP-binding protein Mx2-like [K14754]
* 102913822: interferon-induced GTP-binding protein Mx2 [K14754]
* 102926299: interferon-induced GTP-binding protein Mx2-like [K14754]
* Prkcb (102903918): (RefSeq) protein kinase C beta type isoform X2 [K19662; EC 2.7.11.13]
* Prkcg (102916546): (RefSeq) protein kinase C gamma type isoform X1 [K19663; EC 2.7.11.13]
* Cybb (102916607): NADPH oxidase 2 [K21421; EC 1.-.-.-]
